Starch and sucrose metabolism - Weissella coleopterorum
KEGG pathway wco00500
Organism: Weissella coleopterorum (Prokaryotes > Bacteria > Bacilli > Weissella)
The steps and any description are KEGG's general ones. This genome's genes are matched to them by orthology.
Class: Metabolism > Carbohydrate metabolism

Reactions
  D-Glucose 1-phosphate => UDP-glucose. UTP + D-Glucose 1-phosphate <=> Diphosphate + UDP-glucose (R00289, EC 2.7.7.9). Catalysed by UTP--glucose-1-phosphate uridylyltransferase: galU (G7084_06760).
  D-Glucose 1-phosphate <=> D-Glucose 6-phosphate (R08639, EC 5.4.2.2). Catalysed by phosphoglucomutase: G7084_04585.
  D-Glucose => D-Glucose 6-phosphate. ATP + D-Glucose <=> ADP + D-Glucose 6-phosphate (R00299, EC 2.7.1.2). Catalysed by glucokinase: G7084_07335.
  D-Glucose 6-phosphate <=> D-Fructose 6-phosphate (R00771, EC 5.3.1.9). Catalysed by glucose-6-phosphate isomerase: G7084_06870.
